A KEGG organism pathway
Organism: Bacillaceae bacterium IKA-2 (Prokaryotes > Bacteria > Bacilli > unclassified Bacillaceae)
The steps and any description are KEGG's general ones. This genome's genes are matched to them by orthology.
Only part of this genome's gene assignments is listed here.

Interactions and regulation (reference wiring, genes placed by orthology):
* Key: -> activation, -| inhibition, => induced expression, =| repressed expression, --- binding, -+- dissociation, ..> indirect effect, -/- lost interaction, ... state change.
* the complex of fliY + fliM + fliG ..> the complex of motP + motS

Genes:
* fliG (RJD24_13445): flagellar motor switch protein FliG [K02410]
* fliM (RJD24_13390): flagellar motor switch protein FliM [K02416]
* fliY (RJD24_13385): flagellar motor switch protein FliN [K02417]
* motP (RJD24_16730): chemotaxis protein MotA [K02556]
* motS (RJD24_16725): chemotaxis protein MotB [K02557]
* RJD24_15560: chemotaxis protein CheA [K03407; EC 2.7.13.3]
* RJD24_13320: chemotaxis protein CheC [K03410]

This pathway is Bacterial chemotaxis - Bacillaceae bacterium IKA-2.
KEGG pathway bbam02030
Class: Cellular Processes > Cell motility

Chemotaxis is the process by which cells sense chemical gradients in their environment and then move towards more favorable conditions. In chemotaxis, events at the receptors control autophosphorylation of the CheA histidine kinase, and the phosphohistidine is the substrate for the response regulator CheY, which catalyzes the transfer of the phosphoryl group to a conserved aspartate. The resulting CheY-P can interact with the switch mechanism in the motor. This interaction causes a change in behavior, such as in direction or speed of rotation of flagella.
